Pyrimidine metabolism - Pomacea canaliculata (golden apple snail)
KEGG pathway pcan00240
Organism: Pomacea canaliculata (golden apple snail) (Eukaryotes > Animals > other Protostomes > Mollusks)
Derived from the reference map by orthology, which does not show that the pathway is active here.
Class: Metabolism > Nucleotide metabolism

Pyrimidine degradation, uracil => beta-alanine, thymine => 3-aminoisobutanoate (module M00046, complete in this genome)
1. Uracil <=> 5,6-Dihydrouracil. 5,6-Dihydrouracil + NADP+ <=> Uracil + NADPH + H+ (R00978, EC 1.3.1.2). Catalysed by dihydropyrimidine dehydrogenase (NADP+): 112573163.
2. 5,6-Dihydrouracil <=> 3-Ureidopropionate. 5,6-Dihydrouracil + H2O <=> 3-Ureidopropionate (R02269, EC 3.5.2.2). Catalysed by dihydropyrimidinase: 112559110, 112559420.
3. 3-Ureidopropionate => beta-Alanine. 3-Ureidopropionate + H2O <=> beta-Alanine + CO2 + Ammonia (R00905, EC 3.5.1.6). Catalysed by beta-ureidopropionase: 112561022.
4. New starting compound: Thymine <=> (R)-5,6-Dihydrothymine. (R)-5,6-Dihydrothymine + NADP+ <=> Thymine + NADPH + H+ (R01415, EC 1.3.1.2). Catalysed by dihydropyrimidine dehydrogenase (NADP+): 112573163.
5. (R)-5,6-Dihydrothymine <=> (R)-3-Ureidoisobutyrate. (R)-5,6-Dihydrothymine + H2O <=> (R)-3-Ureidoisobutyrate (R03055, EC 3.5.2.2). Catalysed by dihydropyrimidinase: 112559110, 112559420.
6. (R)-3-Ureidoisobutyrate => (R)-3-Amino-2-methylpropanoate. (R)-3-Ureidoisobutyrate + H2O <=> (R)-3-Amino-2-methylpropanoate + CO2 + Ammonia (R04666, EC 3.5.1.6). Catalysed by beta-ureidopropionase: 112561022.

Pyrimidine ribonucleotide biosynthesis, UMP => UDP/UTP,CDP/CTP (module M00052, complete in this genome)
1. UMP <=> UDP. ATP + UMP <=> ADP + UDP (R00158, EC 2.7.4.14). Catalysed by UMP-CMP kinase: 112573380; UMP-CMP kinase 2, mitochondrial: 112553574.
2. UDP <=> UTP. ATP + UDP <=> ADP + UTP (R00156, EC 2.7.4.6). Catalysed by nucleoside-diphosphate kinase: 112574364, 112559300, 112555258; adenylate/nucleoside-diphosphate kinase: 112566953.
3. UTP => CTP. ATP + UTP + Ammonia <=> ADP + Orthophosphate + CTP (R00571, EC 6.3.4.2). Catalysed by CTP synthase: 112566587. Alternatively: ATP + UTP + L-Glutamine + H2O <=> ADP + Orthophosphate + CTP + L-Glutamate (R00573, EC 6.3.4.2). Catalysed by CTP synthase: 112566587.
4. CTP <=> CDP. ATP + CDP <=> ADP + CTP (R00570, EC 2.7.4.6). Catalysed by nucleoside-diphosphate kinase: 112574364, 112559300, 112555258; adenylate/nucleoside-diphosphate kinase: 112566953.

Deoxyribonucleotide biosynthesis, ADP/GDP/CDP/UDP => dATP/dGTP/dCTP/dUTP (module M00053, complete in this genome)
1. ADP => dADP. dADP + Thioredoxin disulfide + H2O <=> Thioredoxin + ADP (R02017, EC 1.17.4.1). Catalysed by ribonucleoside-diphosphate reductase subunit M1: 112560420; ribonucleoside-diphosphate reductase subunit M2: 112573879.
2. dADP => dATP. ATP + dADP <=> ADP + dATP (R01137, EC 2.7.4.6). Catalysed by nucleoside-diphosphate kinase: 112574364, 112559300, 112555258; adenylate/nucleoside-diphosphate kinase: 112566953.
3. New starting compound: GDP => dGDP. dGDP + Thioredoxin disulfide + H2O <=> GDP + Thioredoxin (R02019, EC 1.17.4.1). Catalysed by ribonucleoside-diphosphate reductase subunit M1: 112560420; ribonucleoside-diphosphate reductase subunit M2: 112573879.
4. dGDP => dGTP. ATP + dGDP <=> ADP + dGTP (R01857, EC 2.7.4.6). Catalysed by nucleoside-diphosphate kinase: 112574364, 112559300, 112555258; adenylate/nucleoside-diphosphate kinase: 112566953.
5. New starting compound: CDP => dCDP. dCDP + Thioredoxin disulfide + H2O <=> Thioredoxin + CDP (R02024, EC 1.17.4.1). Catalysed by ribonucleoside-diphosphate reductase subunit M1: 112560420; ribonucleoside-diphosphate reductase subunit M2: 112573879.
6. dCDP <=> dCTP. ATP + dCDP <=> ADP + dCTP (R02326, EC 2.7.4.6). Catalysed by nucleoside-diphosphate kinase: 112574364, 112559300, 112555258; adenylate/nucleoside-diphosphate kinase: 112566953.
7. New starting compound: UDP => dUDP. dUDP + Thioredoxin disulfide + H2O <=> Thioredoxin + UDP (R02018, EC 1.17.4.1). Catalysed by ribonucleoside-diphosphate reductase subunit M1: 112560420; ribonucleoside-diphosphate reductase subunit M2: 112573879.
8. dUDP <=> dUTP. ATP + dUDP <=> ADP + dUTP (R02331, EC 2.7.4.6). Catalysed by nucleoside-diphosphate kinase: 112574364, 112559300, 112555258; adenylate/nucleoside-diphosphate kinase: 112566953.

De novo pyrimidine biosynthesis, glutamine (+ PRPP) => UMP (module M00051, partly present)
1. L-Glutamine => Carbamoyl phosphate. 2 ATP + L-Glutamine + HCO3- + H2O <=> 2 ADP + Orthophosphate + L-Glutamate + Carbamoyl phosphate (R00575, EC 6.3.5.5). Catalysed by carbamoyl-phosphate synthase / aspartate carbamoyltransferase / dihydroorotase: 112573344.
2. Carbamoyl phosphate => N-Carbamoyl-L-aspartate. Carbamoyl phosphate + L-Aspartate <=> Orthophosphate + N-Carbamoyl-L-aspartate (R01397, EC 2.1.3.2). Catalysed by carbamoyl-phosphate synthase / aspartate carbamoyltransferase / dihydroorotase: 112573344.
3. N-Carbamoyl-L-aspartate <=> (S)-Dihydroorotate. (S)-Dihydroorotate + H2O <=> N-Carbamoyl-L-aspartate (R01993, EC 3.5.2.3). Catalysed by carbamoyl-phosphate synthase / aspartate carbamoyltransferase / dihydroorotase: 112573344.
4. (S)-Dihydroorotate <=> Orotate. (S)-Dihydroorotate + Quinone <=> Orotate + Hydroquinone (R01868, EC 1.3.5.2). Catalysed by dihydroorotate dehydrogenase: 112577182.
5. Orotate + 5-Phospho-alpha-D-ribose 1-diphosphate <=> Orotidine 5'-phosphate. Orotidine 5'-phosphate + Diphosphate <=> Orotate + 5-Phospho-alpha-D-ribose 1-diphosphate (R01870, EC 2.4.2.10). Catalysed by uridine monophosphate synthetase: 112558861.
6. Orotidine 5'-phosphate => UMP. Orotidine 5'-phosphate <=> UMP + CO2 (R00965, EC 4.1.1.23). Catalysed by uridine monophosphate synthetase: 112558861.

Pyrimidine deoxyribonucleotide biosynthesis, UDP => dTTP (module M00938, partly present)
1. UDP => dUDP. Reaction R02018 (112560420, 112573879), as in step 7 of module M00053.
2. dUDP <=> dUTP. Reaction R02331 (112574364, 112559300, 112555258, 112566953), as in step 8 of module M00053.
3. dUTP => dUMP. dUTP + H2O <=> dUMP + Diphosphate (R02100, EC 3.6.1.23). Catalysed by dUTP diphosphatase: 112553866.
4. dUMP => dTMP. Reaction R02101 or R06613. No gene is listed for this step.
5. dTMP => dTDP. ATP + dTMP <=> ADP + dTDP (R02094, EC 2.7.4.9). Catalysed by dTMP kinase: 112555216.
6. dTDP <=> dTTP. ATP + dTDP <=> ADP + dTTP (R02093, EC 2.7.4.6). Catalysed by nucleoside-diphosphate kinase: 112574364, 112559300, 112555258; adenylate/nucleoside-diphosphate kinase: 112566953.

Further reactions
  UMP => Uridine. UMP + H2O <=> Uridine + Orthophosphate (R00963, EC 3.1.3.5). Catalysed by 5'-nucleotidase: 112576917, 112564399, 112563728, 112557428, 112577067; 5'-nucleotidase: 112565829, 112565830, 112566051, 112565820.
  Uridine => UMP. ATP + Uridine <=> ADP + UMP (R00964, EC 2.7.1.48). Catalysed by uridine kinase: 112573843, 112574943.
  Uracil <=> Pseudouridine 5'-phosphate. Uracil + D-Ribose 5-phosphate <=> Pseudouridine 5'-phosphate + H2O (R01055, EC 4.2.1.70). Catalysed by pseudouridylate synthase / pseudouridine kinase: 112561845.
  Uridine => UMP. UTP + Uridine <=> UDP + UMP (R00967). Catalysed by uridine kinase: 112573843, 112574943.
  Uridine => UMP. GTP + Uridine <=> GDP + UMP (R00968, EC 2.7.1.48). Catalysed by uridine kinase: 112573843, 112574943.
  Uridine => UMP. ITP + Uridine <=> IDP + UMP (R00970). Catalysed by uridine kinase: 112573843, 112574943.
  Uridine <=> Uracil. Uridine + Orthophosphate <=> Uracil + alpha-D-Ribose 1-phosphate (R01876, EC 2.4.2.3). Catalysed by uridine phosphorylase: 112557040, 112556038.
  Uridine => UMP. dGTP + Uridine <=> dGDP + UMP (R01880). Catalysed by uridine kinase: 112573843, 112574943.
  Uridine => UMP. dTTP + Uridine <=> dTDP + UMP (R02097). Catalysed by uridine kinase: 112573843, 112574943.
  Uridine => UMP. dCTP + Uridine <=> dCDP + UMP (R02327). Catalysed by uridine kinase: 112573843, 112574943.
  Uridine => UMP. dUTP + Uridine <=> dUDP + UMP (R02332). Catalysed by uridine kinase: 112573843, 112574943.
  UDP => UMP. UDP + H2O <=> UMP + Orthophosphate (R00155, EC 3.6.1.5, 3.6.1.6). Catalysed by apyrase: 112565406; ectonucleoside triphosphate diphosphohydrolase 5/6: 112570778; soluble calcium-activated nucleotidase 1: 112556813; ectonucleoside triphosphate diphosphohydrolase 4: 112565036.
  dUMP => dUDP. ATP + dUMP <=> ADP + dUDP (R02098, EC 2.7.4.9). Catalysed by dTMP kinase: 112555216.
  dUMP => Deoxyuridine. dUMP + H2O <=> Deoxyuridine + Orthophosphate (R02102, EC 3.1.3.5, 3.1.3.89). Catalysed by 5'-nucleotidase: 112576917, 112564399, 112563728, 112557428, 112577067; 5'-deoxynucleotidase: 112563090; 5'-nucleotidase: 112565829, 112565830, 112566051, 112565820.
  Deoxyuridine => dUMP. ATP + Deoxyuridine <=> ADP + dUMP (R02099, EC 2.7.1.21). Catalysed by thymidine kinase: 112553502, 112556529, 112569529, 112556370.
  Deoxyuridine <=> Uracil. Deoxyuridine + Orthophosphate <=> Uracil + 2-Deoxy-D-ribose 1-phosphate (R02484, EC 2.4.2.3, 2.4.2.4). Catalysed by uridine phosphorylase: 112557040, 112556038; thymidine phosphorylase: 112566066.
  dTMP => Thymidine. dTMP + H2O <=> Thymidine + Orthophosphate (R01569, EC 3.1.3.5, 3.1.3.89). Catalysed by 5'-nucleotidase: 112576917, 112564399, 112563728, 112557428, 112577067; 5'-deoxynucleotidase: 112563090; 5'-nucleotidase: 112565829, 112565830, 112566051, 112565820.
  Thymidine => dTMP. ATP + Thymidine <=> ADP + dTMP (R01567, EC 2.7.1.21). Catalysed by thymidine kinase: 112553502, 112556529, 112569529, 112556370.
  Thymidine <=> Thymine + 2-Deoxy-D-ribose 1-phosphate. Thymidine + Orthophosphate <=> Thymine + 2-Deoxy-D-ribose 1-phosphate (R01570, EC 2.4.2.4). Catalysed by thymidine phosphorylase: 112566066.
  dTDP => dTMP. dTDP + H2O <=> dTMP + Orthophosphate (R02092, EC 3.6.1.5). Catalysed by apyrase: 112565406.
  dTTP => dTDP. dTTP + H2O <=> dTDP + Orthophosphate (R02095, EC 3.6.1.5). Catalysed by apyrase: 112565406.
  UTP => UDP. UTP + H2O <=> UDP + Orthophosphate (R00159, EC 3.6.1.5). Catalysed by apyrase: 112565406.
  Cytidine => CMP. ATP + Cytidine <=> ADP + CMP (R00513, EC 2.7.1.48). Catalysed by uridine kinase: 112573843, 112574943.
  CMP => Cytidine. CMP + H2O <=> Cytidine + Orthophosphate (R00511, EC 3.1.3.5, 3.1.3.91). Catalysed by 5'-nucleotidase: 112576917, 112564399, 112563728, 112557428, 112577067; 5'-nucleotidase: 112565829, 112565830, 112566051, 112565820; 7-methylguanosine nucleotidase: 112565501.
  Cytidine => CMP. UTP + Cytidine <=> UDP + CMP (R00516). Catalysed by uridine kinase: 112573843, 112574943.
  CMP <=> CDP. ATP + CMP <=> ADP + CDP (R00512, EC 2.7.4.14). Catalysed by UMP-CMP kinase: 112573380; UMP-CMP kinase 2, mitochondrial: 112553574.
  CDP => CMP. CDP + H2O <=> CMP + Orthophosphate (R00514, EC 3.6.1.5). Catalysed by apyrase: 112565406.
  dCTP => dCMP. dCTP + H2O <=> dCMP + Diphosphate (R01668, EC 3.6.1.12). Catalysed by dCTP diphosphatase: 112561110.
  dCMP => dUMP. dCMP + H2O <=> dUMP + Ammonia (R01663, EC 3.5.4.12). Catalysed by dCMP deaminase: 112559202, 112559203.
  dCMP => Deoxycytidine. dCMP + H2O <=> Deoxycytidine + Orthophosphate (R01664, EC 3.1.3.5, 3.1.3.89). Catalysed by 5'-nucleotidase: 112576917, 112564399, 112563728, 112557428, 112577067; 5'-deoxynucleotidase: 112563090; 5'-nucleotidase: 112565829, 112565830, 112566051, 112565820.
  dCMP <=> dCDP. ATP + dCMP <=> ADP + dCDP (R01665, EC 2.7.4.14). Catalysed by UMP-CMP kinase: 112573380; UMP-CMP kinase 2, mitochondrial: 112553574.
  2'-Deoxy-5-hydroxymethylcytidine-5'-diphosphate => 2'-Deoxy-5-hydroxymethylcytidine-5'-triphosphate. 2'-Deoxy-5-hydroxymethylcytidine-5'-diphosphate + ATP <=> 2'-Deoxy-5-hydroxymethylcytidine-5'-triphosphate + ADP (R00139, EC 2.7.4.6). Catalysed by nucleoside-diphosphate kinase: 112574364, 112559300, 112555258.
  Deoxycytidine => Deoxyuridine. Deoxycytidine + H2O <=> Deoxyuridine + Ammonia (R02485, EC 3.5.4.5). Catalysed by cytidine deaminase: 112557151.
  Cytidine => CMP. GTP + Cytidine <=> GDP + CMP (R00517, EC 2.7.1.48). Catalysed by uridine kinase: 112573843, 112574943.
  Cytidine => CMP. dATP + Cytidine <=> dADP + CMP (R01548). Catalysed by uridine kinase: 112573843, 112574943.
  Cytidine => Uridine. Cytidine + H2O <=> Uridine + Ammonia (R01878, EC 3.5.4.5). Catalysed by cytidine deaminase: 112557151.
  Cytidine => CMP. dGTP + Cytidine <=> dGDP + CMP (R02091). Catalysed by uridine kinase: 112573843, 112574943.
  Cytidine => CMP. dCTP + Cytidine <=> dCDP + CMP (R02371). Catalysed by uridine kinase: 112573843, 112574943.
  Cytidine => CMP. dUTP + Cytidine <=> dUDP + CMP (R02372). Catalysed by uridine kinase: 112573843, 112574943.
  CTP => CDP. CTP + H2O <=> CDP + Orthophosphate (R00569, EC 3.6.1.5). Catalysed by apyrase: 112565406.
  P1,P4-Bis(5'-uridyl) tetraphosphate => UTP. P1,P4-Bis(5'-uridyl) tetraphosphate + H2O <=> UTP + UMP (R00969, EC 3.6.1.17). Catalysed by bis(5'-nucleosidyl)-tetraphosphatase: 112553481.
  Pseudouridine => Pseudouridine 5'-phosphate. ATP + Pseudouridine <=> ADP + Pseudouridine 5'-phosphate (R03315, EC 2.7.1.83). Catalysed by pseudouridylate synthase / pseudouridine kinase: 112561845.

Compounds on the reference map, across all species
UDP; DNA; RNA; CMP; CTP; L-Glutamine; UTP; Urea; beta-Alanine; UMP; Uracil; CDP; 5-Phospho-alpha-D-ribose 1-diphosphate; Carbamoyl phosphate; Thymine; Thymidine; 3-Oxopropanoate; dCMP; Orotate; Uridine; (S)-Dihydroorotate; dTDP; dTMP; dUMP; Cytosine; Malonate; 5,6-Dihydrouracil; N-Carbamoyl-L-aspartate; dCTP; dTTP; dUTP; Cytidine; Deoxyuridine; 2-Deoxy-D-ribose 1-phosphate; dCDP; Barbiturate; Deoxycytidine; 3',5'-Cyclic CMP; 3-Hydroxypropanoate; Orotidine 5'-phosphate; Pseudouridine 5'-phosphate; (R)-3-Amino-2-methylpropanoate; dUDP; 3'-UMP; Carbamate; Pseudouridine; Methylmalonate; 2',3'-Cyclic CMP; 2',3'-Cyclic UMP; 5-Methylcytosine; 3-Ureidopropionate; 5-Hydroxymethyldeoxycytidylate; 5-Methylbarbiturate; 3'-CMP; P1,P4-Bis(5'-uridyl) tetraphosphate; 2'-Deoxy-5-hydroxymethylcytidine-5'-diphosphate; 2'-Deoxy-5-hydroxymethylcytidine-5'-triphosphate; 3-Oxo-3-ureidopropanoate; (Z)-3-Ureidoacrylate peracid; (Z)-3-Peroxyaminoacrylate; Aminoacrylate; Ureidoacrylate; 3-Oxo-3-ureidoisobutyrate; (R)-5,6-Dihydrothymine; (R)-3-Ureidoisobutyrate; 3',5'-Cyclic UMP

Modules complete in this genome
  Pyrimidine degradation, uracil => beta-alanine, thymine => 3-aminoisobutanoate (M00046)
  Pyrimidine ribonucleotide biosynthesis, UMP => UDP/UTP,CDP/CTP (M00052)
  Deoxyribonucleotide biosynthesis, ADP/GDP/CDP/UDP => dATP/dGTP/dCTP/dUTP (M00053)

Related pathways
  Pentose phosphate pathway; Arginine biosynthesis; Alanine, aspartate and glutamate metabolism; Valine, leucine and isoleucine degradation; beta-Alanine metabolism
